One subsystem of AGORA2 Meiothermus silvanus DSM 9946, a genome-scale metabolic model of Meiothermus silvanus DSM 9946, version 2.01: 23 reactions and 15 genes.
Reactions are grouped by the subsystem they have in other AGORA2 strains.

reaction | equation | compartment | EC | gene rule | PMID
Carbamoyl-Phosphate Synthase (Glutamine-Hydrolysing) | 2 ATP + L-glutamine + H2O + Bicarbonate -> 2 ADP + Carbamoyl phosphate + L-glutamate + 2 H+ + phosphate | cytoplasm | 6.3.5.5 | MESIL_RS11835 and MESIL_RS11430 | -
aspartate carbamoyltransferase | L-aspartate + Carbamoyl phosphate -> N-Carbamoyl-L-aspartate + H+ + phosphate | cytoplasm | 2.1.3.2 | MESIL_RS09455 | -
Dihydroorotase | (S)-dihydroorotate + H2O <-> N-Carbamoyl-L-aspartate + H+ | cytoplasm | 3.5.2.3 | MESIL_RS09450 | -
CTP Synthase (Glutamine) | ATP + L-glutamine + H2O + UTP -> ADP + CTP + L-glutamate + 2 H+ + phosphate | cytoplasm | 6.3.4.2 | MESIL_RS08710 | -
dihydoorotic acid dehydrogenase (quinone8) | (S)-dihydroorotate + Ubiquinone-8 -> Orotate + Ubiquinol-8 | cytoplasm | 1.3.5.2 | MESIL_RS09445 | -
Orotidine-5-phosphate pyrophosphate phosphoribosyltransferase | Orotate + 5-Phospho-alpha-D-ribose 1-diphosphate -> Orotidine 5-phosphate + Diphosphate | cytoplasm | 2.4.2.10 | MESIL_RS13630 | -
Orotidine-5-Phosphate Decarboxylase | H+ + Orotidine 5-phosphate -> CO2 + UMP | cytoplasm | 4.1.1.23 | MESIL_RS13635 | -
dihydroorotic acid (menaquinone-8) | (S)-dihydroorotate + Menaquinone 8 -> Menaquinol 8 + Orotate | cytoplasm | 1.3.5.2 | MESIL_RS09445 | -
Uridine Kinase (ATP:Uridine) | ATP + Uridine -> ADP + H+ + UMP | cytoplasm | 2.7.1.213, 2.7.1.48 | MESIL_RS11075 or MESIL_RS16375 | -
cytidine kinase (dCTP:Cytidine) | Cytidine + dCTP -> CMP + dCDP + H+ | cytoplasm | 2.7.1.48 | MESIL_RS11075 | -
cytidine kinase (dUTP:Cytidine) | Cytidine + dUTP -> CMP + dUDP + H+ | cytoplasm | 2.7.1.48 | MESIL_RS11075 | -
cytidine kinase (dATP:Cytidine) | Cytidine + dATP -> CMP + dADP + H+ | cytoplasm | 2.7.1.48 | MESIL_RS11075 | -
cytidine kinase (dGTP:Cytidine) | Cytidine + dGTP -> CMP + dGDP + H+ | cytoplasm | 2.7.1.48 | MESIL_RS11075 | -
cytidine kinase (dTTP:Cytidine) | Cytidine + dTTP -> CMP + dTDP + H+ | cytoplasm | 2.7.1.48 | MESIL_RS11075 | -
uridine kinase (GTP:Uridine) | GTP + Uridine -> GDP + H+ + UMP | cytoplasm | 2.7.1.48 | MESIL_RS11075 or MESIL_RS16375 | -
uridine kinase (ITP:Uridine) | ITP(3-) + Uridine -> H+ + IDP(3-) + UMP | cytoplasm | 2.7.1.48 | MESIL_RS11075 or MESIL_RS16375 | -
uridine kinase (UTP:Uridine) | Uridine + UTP -> H+ + UDP + UMP | cytoplasm | 2.7.1.48 | MESIL_RS11075 | -
uridine kinase (dCTP:Uridine) | dCTP + Uridine -> dCDP + H+ + UMP | cytoplasm | 2.7.1.48 | MESIL_RS11075 | -
uridine kinase (dUTP:Uridine) | dUTP + Uridine -> dUDP + H+ + UMP | cytoplasm | 2.7.1.48 | MESIL_RS11075 | -
uridine kinase (dATP:Uridine) | dATP + Uridine -> dADP + H+ + UMP | cytoplasm | 2.7.1.48 | MESIL_RS11075 | -
uridine kinase (dGTP:Uridine) | dGTP + Uridine -> dGDP + H+ + UMP | cytoplasm | 2.7.1.48 | MESIL_RS11075 | -
uridine kinase (dTTP:Uridine) | dTTP + Uridine -> dTDP + H+ + UMP | cytoplasm | 2.7.1.48 | MESIL_RS11075 | -
yUMP synthetase | alpha-D-Ribose 5-phosphate + uracil <-> H2O + Pseudouridine 5-phosphate | cytoplasm | 4.2.1.70 | (MESIL_RS13700 and MESIL_RS15130) or (MESIL_RS19250 and MESIL_RS12910 and unknown genes and MESIL_RS03755 and unknown gene) | -

Subsystem: Pyrimidine synthesis